# Lipopolysaccharide biosynthesis - Pseudomonas kribbensis
KEGG pathway pke00540
Organism: Pseudomonas kribbensis (Prokaryotes > Bacteria > other Gammaproteobacteria > Pseudomonas)
The steps and any description are KEGG's general ones. This genome's genes are matched to them by orthology.
Only part of this genome's gene assignments is listed here.
Class: Metabolism > Glycan biosynthesis and metabolism

## KDO2-lipid A biosynthesis, Raetz pathway, LpxL-LpxM type (module M00060, partly present)
1. UDP-N-acetyl-alpha-D-glucosamine => UDP-3-O-(3-hydroxytetradecanoyl)-N-acetylglucosamine. (3R)-3-Hydroxytetradecanoyl-[acyl-carrier protein] + UDP-N-acetyl-alpha-D-glucosamine <=> Acyl-carrier protein + UDP-3-O-(3-hydroxytetradecanoyl)-N-acetylglucosamine (R04567, EC 2.3.1.129). Catalysed by UDP-N-acetylglucosamine acyltransferase: DLD99_06325.
2. UDP-3-O-(3-hydroxytetradecanoyl)-N-acetylglucosamine => UDP-3-O-(3-hydroxytetradecanoyl)-D-glucosamine. UDP-3-O-(3-hydroxytetradecanoyl)-N-acetylglucosamine + H2O <=> UDP-3-O-(3-hydroxytetradecanoyl)-D-glucosamine + Acetate (R04587, EC 3.5.1.108). Catalysed by UDP-3-O-[3-hydroxymyristoyl] N-acetylglucosamine deacetylase: DLD99_23690.
3. UDP-3-O-(3-hydroxytetradecanoyl)-D-glucosamine => UDP-2,3-bis(3-hydroxytetradecanoyl)glucosamine. UDP-3-O-(3-hydroxytetradecanoyl)-D-glucosamine + (3R)-3-Hydroxytetradecanoyl-[acyl-carrier protein] <=> UDP-2,3-bis(3-hydroxytetradecanoyl)glucosamine + Acyl-carrier protein (R04550, EC 2.3.1.191). Catalysed by UDP-3-O-[3-hydroxymyristoyl] glucosamine N-acyltransferase: lpxD (DLD99_06315).
4. UDP-2,3-bis(3-hydroxytetradecanoyl)glucosamine => Lipid X. UDP-2,3-bis(3-hydroxytetradecanoyl)glucosamine + H2O <=> UMP + Lipid X (R04549, EC 3.6.1.54). Catalysed by UDP-2,3-diacylglucosamine hydrolase: lpxH (DLD99_18190).
5. UDP-2,3-bis(3-hydroxytetradecanoyl)glucosamine + Lipid X => Lipid A disaccharide. UDP-2,3-bis(3-hydroxytetradecanoyl)glucosamine + Lipid X <=> UDP + Lipid A disaccharide (R04606, EC 2.4.1.182). Catalysed by lipid-A-disaccharide synthase: DLD99_06330.
6. Lipid A disaccharide => 2,3,2'3'-Tetrakis(3-hydroxytetradecanoyl)-D-glucosaminyl-1,6-beta-D-glucosamine 1,4'-bisphosphate. ATP + Lipid A disaccharide <=> ADP + 2,3,2'3'-Tetrakis(3-hydroxytetradecanoyl)-D-glucosaminyl-1,6-beta-D-glucosamine 1,4'-bisphosphate (R04657, EC 2.7.1.130). Catalysed by tetraacyldisaccharide 4'-kinase: DLD99_20900.
7. 2,3,2'3'-Tetrakis(3-hydroxytetradecanoyl)-D-glucosaminyl-1,6-beta-D-glucosamine 1,4'-bisphosphate => 3-Deoxy-D-manno-octulosonyl-lipid IV(A). 2,3,2'3'-Tetrakis(3-hydroxytetradecanoyl)-D-glucosaminyl-1,6-beta-D-glucosamine 1,4'-bisphosphate + CMP-3-deoxy-D-manno-octulosonate <=> 3-Deoxy-D-manno-octulosonyl-lipid IV(A) + CMP (R04658, EC 2.4.99.12). Catalysed by 3-deoxy-D-manno-octulosonic-acid transferase: DLD99_02755.
8. 3-Deoxy-D-manno-octulosonyl-lipid IV(A) => KDO2-lipid IVA. 3-Deoxy-D-manno-octulosonyl-lipid IV(A) + CMP-3-deoxy-D-manno-octulosonate <=> KDO2-lipid IVA + CMP (R05074, EC 2.4.99.13). Catalysed by 3-deoxy-D-manno-octulosonic-acid transferase: DLD99_02755.
9. KDO2-lipid IVA => Lauroyl-KDO2-lipid IV(A). Dodecanoyl-[acyl-carrier protein] + KDO2-lipid IVA <=> Lauroyl-KDO2-lipid IV(A) + Acyl-carrier protein (R05146, EC 2.3.1.241). Catalysed by Kdo2-lipid IVA lauroyltransferase/acyltransferase: DLD99_00060, DLD99_09320.
10. Lauroyl-KDO2-lipid IV(A) => KDO2-lipid A. Reaction R05075.

## Further reactions
- 1-Dephospho-KDO2-lipid A => 1-PEtN-KDO2-lipid A. Phosphatidylethanolamine + 1-Dephospho-KDO2-lipid A <=> Diacylglycerol + 1-PEtN-KDO2-lipid A (R12202, EC 2.7.8.43). Catalysed by lipid A ethanolaminephosphotransferase: DLD99_07680.
- Undecaprenyl phosphate alpha-L-Ara4N + 2,3,2'3'-Tetrakis(3-hydroxytetradecanoyl)-D-glucosaminyl-1,6-beta-D-glucosamine 1,4'-bisphosphate => Lipid IIA. Undecaprenyl phosphate alpha-L-Ara4N + 2,3,2'3'-Tetrakis(3-hydroxytetradecanoyl)-D-glucosaminyl-1,6-beta-D-glucosamine 1,4'-bisphosphate <=> Lipid IIA + di-trans,poly-cis-Undecaprenyl phosphate (R09773, EC 2.4.2.43). Catalysed by 4-amino-4-deoxy-L-arabinose transferase: DLD99_14925, DLD99_14975.
- Undecaprenyl phosphate alpha-L-Ara4N + Lipid IVB => Lipid IIB. Undecaprenyl phosphate alpha-L-Ara4N + Lipid IVB <=> Lipid IIB + di-trans,poly-cis-Undecaprenyl phosphate (R12207, EC 2.4.2.43). Catalysed by 4-amino-4-deoxy-L-arabinose transferase: DLD99_14925, DLD99_14975.
- Undecaprenyl phosphate alpha-L-Ara4N + KDO2-lipid A => alpha-Kdo-(2->4)-alpha-Kdo-(2->6)-[4-P-L-Ara4N]-lipid A. KDO2-lipid A + Undecaprenyl phosphate alpha-L-Ara4N <=> alpha-Kdo-(2->4)-alpha-Kdo-(2->6)-[4-P-L-Ara4N]-lipid A + di-trans,poly-cis-Undecaprenyl phosphate (R09781, EC 2.4.2.43). Catalysed by 4-amino-4-deoxy-L-arabinose transferase: DLD99_14925, DLD99_14975.
- KDO2-lipid A => KDO2-lipid A 1-(2-aminoethyl diphosphate). Phosphatidylethanolamine + KDO2-lipid A <=> Diacylglycerol + KDO2-lipid A 1-(2-aminoethyl diphosphate) (R11555, EC 2.7.8.43). Catalysed by lipid A ethanolaminephosphotransferase: DLD99_07680.
- KDO2-lipid A 1-(2-aminoethyl diphosphate) => KDO2-lipid A 1,4'-bis(2-aminoethyl diphosphate). Phosphatidylethanolamine + KDO2-lipid A 1-(2-aminoethyl diphosphate) <=> Diacylglycerol + KDO2-lipid A 1,4'-bis(2-aminoethyl diphosphate) (R11557, EC 2.7.8.43). Catalysed by lipid A ethanolaminephosphotransferase: DLD99_07680.
- Octadecanoyl-[acyl-carrier protein] + H. pylori KDO2-lipid IVA <=> Stearoyl-KDO2-lipid IVA + Acyl-carrier protein (R12193, EC 2.3.1.-). Catalysed by Kdo2-lipid IVA lauroyltransferase/acyltransferase: DLD99_00060, DLD99_09320.
- 3-Deoxy-D-manno-octulosonyl-lipid IV(A) + CMP-3-deoxy-D-manno-octulosonate <=> Di[3-deoxy-D-manno-octulosonyl]-lipid IV(A) + CMP (R06285, EC 2.4.99.13). Catalysed by 3-deoxy-D-manno-octulosonic-acid transferase: DLD99_02755.

## Other genes on the map
- waaC (DLD99_02635): lipopolysaccharide heptosyltransferase I [K02841; EC 2.4.99.23]
- waaF (DLD99_02630): lipopolysaccharide heptosyltransferase II [K02843; EC 2.4.99.24]
- DLD99_02640: glucosyltransferase I RfaG [K02844; EC 2.4.1.-]
- DLD99_02705: polymerase [K02847; EC 2.4.99.26]
- DLD99_02645: lipopolysaccharide core heptose(I) kinase RfaP [K02848; EC 2.7.1.235]
